Glycolysis in Candidatus Nucleicultrix amoebiphila FS5

Genome GCF_002117145.1 (Alphaproteobacteria); 9 of 18 orthologous groups present.

- Pgi, Glucose-6-phosphate isomerase (COG0166; EC 5.3.1.9): GQ61_RS04695 (WP_085784204.1, 418 aa)
- PfkA, 6-phosphofructokinase, ATP- or PPi-dependent (COG0205; EC 2.7.1.11;EC 2.7.1.90): GQ61_RS05145 (WP_085784293.1, 360 aa)
- FbaB, Fructose bisphosphate aldolase, class IA (COG1830; EC 4.1.2.13): GQ61_RS02215 (WP_085783735.1, 311 aa)
- TpiA, Triosephosphate isomerase (COG0149; EC 5.3.1.1): GQ61_RS00700 (WP_085783466.1, 241 aa)
- GapA, Glyceraldehyde-3-phosphate dehydrogenase (COG0057; EC 1.2.1.12): GQ61_RS00675 (WP_085783462.1, 335 aa)
- Pgk, 3-phosphoglycerate kinase (COG0126; EC 2.7.2.3): GQ61_RS05240 (WP_085784311.1, 385 aa)
- GpmI, Phosphoglycerate mutase, BPG-independent (COG0696; EC 5.4.2.12): GQ61_RS02780 (WP_085783837.1, 509 aa)
- Eno, Enolase (COG0148; EC 4.2.1.11): GQ61_RS00720 (WP_085783470.1, 422 aa)
- PykF, Pyruvate kinase (COG0469; EC 2.7.1.40): GQ61_RS01600 (WP_085783618.1, 480 aa)
Not found in this genome: Glk (COG0837), Hxk (COG5026), OxdD (COG2140), RbsK (COG0524), Pfk2 (COG4809), Fba (COG0191), Fba1 (COG3588), GpmA (COG0588), ApgM (COG3635)
